Lysine degradation - Agreia sp. COWG
KEGG pathway agx00310
Organism: Agreia sp. COWG (Prokaryotes > Bacteria > Actinomycetota > Agreia)
Projected from a reference pathway through KEGG orthologs, so not all of it need apply to this organism.
Class: Metabolism > Amino acid metabolism

Reactions:
5-Aminopentanamide => 5-Aminopentanoate. 5-Aminopentanamide + H2O <=> 5-Aminopentanoate + Ammonia (R02273, EC 3.5.1.30). Catalysed by 5-aminopentanamidase: AGREI_3023.
5-Aminopentanoate <=> 5-Oxopentanoate. 5-Aminopentanoate + 2-Oxoglutarate <=> 5-Oxopentanoate + L-Glutamate (R02274, EC 2.6.1.48). Catalysed by 4-aminobutyrate aminotransferase / (S)-3-amino-2-methylpropionate transaminase / 5-aminovalerate transaminase: gabT (AGREI_0337), gabT (AGREI_1838), gabT (AGREI_2781).
5-Oxopentanoate <=> Glutarate. 5-Oxopentanoate + NAD+ + H2O <=> Glutarate + NADH + H+ (R02401, EC 1.2.1.20). Catalysed by succinate-semialdehyde dehydrogenase / glutarate-semialdehyde dehydrogenase: sad (AGREI_0759).
Glutaryl-CoA => Crotonoyl-CoA. Glutaryl-CoA + Electron-transferring flavoprotein <=> Crotonoyl-CoA + Reduced electron-transferring flavoprotein + CO2 (R02488, EC 1.3.8.6). Catalysed by glutaryl-CoA dehydrogenase: AGREI_0844.
Acetoacetyl-CoA => Acetyl-CoA. 2 Acetyl-CoA <=> CoA + Acetoacetyl-CoA (R00238, EC 2.3.1.9). Catalysed by acetyl-CoA C-acetyltransferase: AGREI_1514.
Enzyme N6-(dihydrolipoyl)lysine => Enzyme N6-(lipoyl)lysine. Enzyme N6-(dihydrolipoyl)lysine + NAD+ <=> Enzyme N6-(lipoyl)lysine + NADH + H+ (R07618, EC 1.8.1.4). Catalysed by dihydrolipoyl dehydrogenase: lpdV (AGREI_1653), lpdC (AGREI_2103).
